Phosphate and sulfur in Sphingomonas melonis TY
Subsystem of EMBL GEMs Sphingomonas melonis TY, a genome-scale metabolic model of Sphingomonas melonis TY. It holds 3 reactions and 1 gene.
The model file names no subsystems; reactions are grouped by the subsystem or pathway that their identifiers have in BiGG, VMH, KEGG or MetaCyc, so a group may be only a fragment of its pathway.

- Methanesulfonate + O2 + Flavin mononucleotide reduced => Formaldehyde + FMN + H+ + H2O + Sulfite in the cytosol. FmnRD dependent monooxygenase  methanesulfonate, encoded by WP_017979072.1.
- O2 + Flavin mononucleotide reduced + Hexanesulfonate => FMN + H+ + H2O + Sulfite + Hexanal in the cytosol. FMN dependent monooxygenase  hexanesulfonate, encoded by WP_017979072.1.
- O2 + Taurine + Flavin mononucleotide reduced => FMN + H+ + H2O + Sulfite + Aminoacetaldehyde in the cytosol. FMN dependent monooxygenase  taurine, encoded by WP_017979072.1.